Lipoprotein biosynthesis (signal peptide cleavage) in Synechococcus elongatus PCC 6301

Class: Protein modification. Proteins placed by automatic annotation (unreviewed entries).

Other members. Genes: lspA (syc2365_d, A0A0H3KCP1)
